UDP-β-L-arabinose biosynthesis II (from β-L-arabinose)

Organism: Elaeis guineensis
Source: OilpalmCyc enzyme list, placed on PMN pathways by enzyme name (computationally predicted pathway/genome database)

Reactions in order:
1. β-L-arabinopyranose + ATP => β-L-arabinose 1-phosphate + ADP + H+ (EC 2.7.1.46; L-ARABINOKINASE-RXN)
   enzyme: arabinose kinase, encoded by p5.00_sc00019_p0242
2. H+ + β-L-arabinose 1-phosphate + UTP => UDP-β-L-arabinopyranose + diphosphate (EC 2.7.7.37; RXN-7401)
   no enzyme is linked to this step in the database

Genes (1): p5.00_sc00019_p0242

Identifier: PWY-82
Synonyms: UDP-L-arabinose biosynthesis (salvage pathway)
Pathway class: UDP-sugar Biosynthesis
Evidence in the reference record: experimental
References: PMID 14426659, 10517829, 15326166

Summary (from the reference record of this pathway):
General Information: L-Arabinose, the 4-epimer of D-xylose, is a monosaccharide found primarily in plants. It is mainly present in cell wall polymers such as pectic (rhamnogalacturonan I, rhamnogalacturonan II) and hemicellulosic (xylan, xyloglucan) components, as well as in the glycosyl-moieties of proteins such as arabinogalactan proteins and extensions [PMID 10517829, 10640355]. Although little is known of the incorporation of arabinose into these polymers or the contribution of the arabinosyl-substituents to the functions of the wall polymers, it has been demonstrated that arabinose-containing polymers are derived from UDP-L-arabinose, the activated sugar used by arabinosyltransferases. The formation of UDP-L-arabinose occurs via two routes: a) a salvage pathway leading to the formation of UDP-L-arabinose from free arabinose (this pathway), and b) a de novo synthesis route involving the epimerisation of UDP-D-xylose by a UDP-D-xylose 4-epimerase (UDP-β-L-arabinose biosynthesis I (from UDP-α-D-xylose)). In plants, the primary role of the sugar salvage pathways is presumed to be in the recycling of sugars derived from the turnover of macromolecules such as polysaccharides, galactolipids and proteoglycans, which have sugar components. Key Notes on the Enzymes: Numerous bacterial, fungal, and mammalian sugar kinase genes have been isolated and have led to the identification of three evolutionarily distinct gene families: hexokinase, ribokinase and galactokinase families. In plants, few enzymes of the galactokinase have been described: both galactokinase and arabinokinase activities have been reported in cell-free preparations from seedlings of Phaseolus aureus [PMID 14426659, 165743]; additionally, the Arabidopsis thaliana ARA1 gene encoding an arabinose kinase (its activity was detected in crude extracts) has been cloned. The formation of UDP-L-arabinose at the end of the salvage pathway is achieved by a UDP-L-arabinose pyrophosphorylase. An enzyme with such activity has been purified from pea sprouts. This enzyme (USP for 'UDP-sugar pyrophosphorylase') was shown to have a broad range of monosaccharide substrates [PMID 15326166]. Important Note: In cell wall the majority of arabinose is in a furanose, not pyranose, configuration.
